MapMan bin: Cellular respiration > glycolysis > methylglyoxal degradation
Species: Arabidopsis thaliana
Database: MapMan bin assignment (Mercator4 X4, Ensembl Plants 39)
Identifier: 2.1.3
Parent bin: Cellular respiration > glycolysis
Child terms with annotated genes: Cellular respiration > glycolysis > methylglyoxal degradation > GLX1 lactoyl-glutathione lyase (3); Cellular respiration > glycolysis > methylglyoxal degradation > GLX2 hydroxy-acyl-glutathione hydrolase (3)

Cellular respiration > glycolysis > methylglyoxal degradation > GLX1 lactoyl-glutathione lyase (3):
AT1G67280, GLX1, AT1G08110

Cellular respiration > glycolysis > methylglyoxal degradation > GLX2 hydroxy-acyl-glutathione hydrolase (3):
GLX2-1, GLX2-4, GLX2-5
